TRNA-queuosine biosynthesis in Vespertiliibacter pulmonis

Class: tRNA modification. Proteins placed by automatic annotation (unreviewed entries).

Member: preQ1 synthase (EC 1.7.1.13). Genes: queF (EDC46_0298, A0A3N4WJ27)
  7-aminomethyl-7-carbaguanine + 2 NADP(+) = 7-cyano-7-carbaguanine + 2 NADPH + 3 H(+) [RHEA:13409]
Member: tRNA-guanosine(34) preQ1 transglycosylase (EC 2.4.2.29). Genes: tgt (EDC46_0153, A0A3N4VWH9)
  7-aminomethyl-7-carbaguanine + guanosine(34) in tRNA = 7-aminomethyl-7-carbaguanosine(34) in tRNA + guanine [RHEA:24104]
Member: S-adenosylmethionine:tRNA ribosyltransferase-isomerase (EC 2.4.99.17). Genes: queA (EDC46_0266, A0A3N4W3Y6)
  7-aminomethyl-7-carbaguanosine(34) in tRNA + S-adenosyl-L-methionine = epoxyqueuosine(34) in tRNA + adenine + L-methionine + 2 H(+) [RHEA:32155]
Member: epoxyqueuosine reductase (EC 1.17.99.6). Genes: queH (EDC46_1057, A0A3N4VL80)
  epoxyqueuosine(34) in tRNA + AH2 = queuosine(34) in tRNA + A + H2O [RHEA:32159]
